Reactions with no subsystem in Eremothecium sinecaudum (part 8 of 9)
Subsystem of Eremothecium_sinecaudum (Yeast-Species-GEMs, models), a genome-scale metabolic model of Eremothecium sinecaudum. It holds 1572 reactions and 251 genes.

1287. cardiolipin (1-16:0, 2-16:1, 3-18:0, 4-16:1) [mitochondrial membrane] SLIME rxn
   cardiolipin (1-16:0, 2-16:1, 3-18:0, 4-16:1) [mitochondrial membrane] => 1.37991 cardiolipin backbone [mitochondrial membrane] + 0.256429 C16:0 chain [cytoplasm] + 0.508826 C16:1 chain [cytoplasm] + 0.284483 C18:0 chain [cytoplasm]
   Note: NOTES: pseudo-reaction part of the SLIMEr formalism (PR #112); units in mg/gDWh

1288. cardiolipin (1-16:0, 2-16:1, 3-18:1, 4-16:1) [mitochondrial membrane] SLIME rxn
   cardiolipin (1-16:0, 2-16:1, 3-18:1, 4-16:1) [mitochondrial membrane] => 1.37587 cardiolipin backbone [mitochondrial membrane] + 0.256429 C16:0 chain [cytoplasm] + 0.508826 C16:1 chain [cytoplasm] + 0.282467 C18:1 chain [cytoplasm]
   Note: NOTES: pseudo-reaction part of the SLIMEr formalism (PR #112); units in mg/gDWh

1289. cardiolipin (1-16:0, 2-16:1, 3-16:0, 4-18:1) [mitochondrial membrane] SLIME rxn
   cardiolipin (1-16:0, 2-16:1, 3-16:0, 4-18:1) [mitochondrial membrane] => 1.37991 cardiolipin backbone [mitochondrial membrane] + 0.512858 C16:0 chain [cytoplasm] + 0.254413 C16:1 chain [cytoplasm] + 0.282467 C18:1 chain [cytoplasm]
   Note: NOTES: pseudo-reaction part of the SLIMEr formalism (PR #112); units in mg/gDWh

1290. cardiolipin (1-16:0, 2-16:1, 3-16:1, 4-18:1) [mitochondrial membrane] SLIME rxn
   cardiolipin (1-16:0, 2-16:1, 3-16:1, 4-18:1) [mitochondrial membrane] => 1.37587 cardiolipin backbone [mitochondrial membrane] + 0.256429 C16:0 chain [cytoplasm] + 0.508826 C16:1 chain [cytoplasm] + 0.282467 C18:1 chain [cytoplasm]
   Note: NOTES: pseudo-reaction part of the SLIMEr formalism (PR #112); units in mg/gDWh

1291. cardiolipin (1-16:1, 2-16:1, 3-16:0, 4-16:1) [mitochondrial membrane] SLIME rxn
   cardiolipin (1-16:1, 2-16:1, 3-16:0, 4-16:1) [mitochondrial membrane] => 1.34984 cardiolipin backbone [mitochondrial membrane] + 0.256429 C16:0 chain [cytoplasm] + 0.763239 C16:1 chain [cytoplasm]
   Note: NOTES: pseudo-reaction part of the SLIMEr formalism (PR #112); units in mg/gDWh

1292. cardiolipin (1-16:1, 2-16:1, 3-16:1, 4-16:1) [mitochondrial membrane] SLIME rxn
   cardiolipin (1-16:1, 2-16:1, 3-16:1, 4-16:1) [mitochondrial membrane] => 1.3458 cardiolipin backbone [mitochondrial membrane] + 1.01765 C16:1 chain [cytoplasm]
   Note: NOTES: pseudo-reaction part of the SLIMEr formalism (PR #112); units in mg/gDWh

1293. cardiolipin (1-16:1, 2-16:1, 3-18:0, 4-16:1) [mitochondrial membrane] SLIME rxn
   cardiolipin (1-16:1, 2-16:1, 3-18:0, 4-16:1) [mitochondrial membrane] => 1.37789 cardiolipin backbone [mitochondrial membrane] + 0.763239 C16:1 chain [cytoplasm] + 0.284483 C18:0 chain [cytoplasm]
   Note: NOTES: pseudo-reaction part of the SLIMEr formalism (PR #112); units in mg/gDWh

1294. cardiolipin (1-16:1, 2-16:1, 3-18:1, 4-16:1) [mitochondrial membrane] SLIME rxn
   cardiolipin (1-16:1, 2-16:1, 3-18:1, 4-16:1) [mitochondrial membrane] => 1.37386 cardiolipin backbone [mitochondrial membrane] + 0.763239 C16:1 chain [cytoplasm] + 0.282467 C18:1 chain [cytoplasm]
   Note: NOTES: pseudo-reaction part of the SLIMEr formalism (PR #112); units in mg/gDWh

1295. cardiolipin (1-16:1, 2-16:1, 3-16:0, 4-18:1) [mitochondrial membrane] SLIME rxn
   cardiolipin (1-16:1, 2-16:1, 3-16:0, 4-18:1) [mitochondrial membrane] => 1.37789 cardiolipin backbone [mitochondrial membrane] + 0.256429 C16:0 chain [cytoplasm] + 0.508826 C16:1 chain [cytoplasm] + 0.282467 C18:1 chain [cytoplasm]
   Note: NOTES: pseudo-reaction part of the SLIMEr formalism (PR #112); units in mg/gDWh

1296. cardiolipin (1-16:1, 2-16:1, 3-16:1, 4-18:1) [mitochondrial membrane] SLIME rxn
   cardiolipin (1-16:1, 2-16:1, 3-16:1, 4-18:1) [mitochondrial membrane] => 1.37386 cardiolipin backbone [mitochondrial membrane] + 0.763239 C16:1 chain [cytoplasm] + 0.282467 C18:1 chain [cytoplasm]
   Note: NOTES: pseudo-reaction part of the SLIMEr formalism (PR #112); units in mg/gDWh

1297. cardiolipin (1-18:0, 2-16:1, 3-16:0, 4-16:1) [mitochondrial membrane] SLIME rxn
   cardiolipin (1-18:0, 2-16:1, 3-16:0, 4-16:1) [mitochondrial membrane] => 1.37991 cardiolipin backbone [mitochondrial membrane] + 0.256429 C16:0 chain [cytoplasm] + 0.508826 C16:1 chain [cytoplasm] + 0.284483 C18:0 chain [cytoplasm]
   Note: NOTES: pseudo-reaction part of the SLIMEr formalism (PR #112); units in mg/gDWh

1298. cardiolipin (1-18:0, 2-16:1, 3-16:1, 4-16:1) [mitochondrial membrane] SLIME rxn
   cardiolipin (1-18:0, 2-16:1, 3-16:1, 4-16:1) [mitochondrial membrane] => 1.37587 cardiolipin backbone [mitochondrial membrane] + 0.763239 C16:1 chain [cytoplasm] + 0.284483 C18:0 chain [cytoplasm]
   Note: NOTES: pseudo-reaction part of the SLIMEr formalism (PR #112); units in mg/gDWh

1299. cardiolipin (1-18:0, 2-16:1, 3-18:0, 4-16:1) [mitochondrial membrane] SLIME rxn
   cardiolipin (1-18:0, 2-16:1, 3-18:0, 4-16:1) [mitochondrial membrane] => 1.40796 cardiolipin backbone [mitochondrial membrane] + 0.508826 C16:1 chain [cytoplasm] + 0.568965 C18:0 chain [cytoplasm]
   Note: NOTES: pseudo-reaction part of the SLIMEr formalism (PR #112); units in mg/gDWh

1300. cardiolipin (1-18:0, 2-16:1, 3-18:1, 4-16:1) [mitochondrial membrane] SLIME rxn
   cardiolipin (1-18:0, 2-16:1, 3-18:1, 4-16:1) [mitochondrial membrane] => 1.40393 cardiolipin backbone [mitochondrial membrane] + 0.508826 C16:1 chain [cytoplasm] + 0.284483 C18:0 chain [cytoplasm] + 0.282467 C18:1 chain [cytoplasm]
   Note: NOTES: pseudo-reaction part of the SLIMEr formalism (PR #112); units in mg/gDWh

1301. cardiolipin (1-18:0, 2-16:1, 3-16:0, 4-18:1) [mitochondrial membrane] SLIME rxn
   cardiolipin (1-18:0, 2-16:1, 3-16:0, 4-18:1) [mitochondrial membrane] => 1.40796 cardiolipin backbone [mitochondrial membrane] + 0.256429 C16:0 chain [cytoplasm] + 0.254413 C16:1 chain [cytoplasm] + 0.284483 C18:0 chain [cytoplasm] + 0.282467 C18:1 chain [cytoplasm]
   Note: NOTES: pseudo-reaction part of the SLIMEr formalism (PR #112); units in mg/gDWh

1302. cardiolipin (1-18:0, 2-16:1, 3-16:1, 4-18:1) [mitochondrial membrane] SLIME rxn
   cardiolipin (1-18:0, 2-16:1, 3-16:1, 4-18:1) [mitochondrial membrane] => 1.40393 cardiolipin backbone [mitochondrial membrane] + 0.508826 C16:1 chain [cytoplasm] + 0.284483 C18:0 chain [cytoplasm] + 0.282467 C18:1 chain [cytoplasm]
   Note: NOTES: pseudo-reaction part of the SLIMEr formalism (PR #112); units in mg/gDWh

1303. cardiolipin (1-18:1, 2-16:1, 3-16:0, 4-16:1) [mitochondrial membrane] SLIME rxn
   cardiolipin (1-18:1, 2-16:1, 3-16:0, 4-16:1) [mitochondrial membrane] => 1.37789 cardiolipin backbone [mitochondrial membrane] + 0.256429 C16:0 chain [cytoplasm] + 0.508826 C16:1 chain [cytoplasm] + 0.282467 C18:1 chain [cytoplasm]
   Note: NOTES: pseudo-reaction part of the SLIMEr formalism (PR #112); units in mg/gDWh

1304. cardiolipin (1-18:1, 2-16:1, 3-16:1, 4-16:1) [mitochondrial membrane] SLIME rxn
   cardiolipin (1-18:1, 2-16:1, 3-16:1, 4-16:1) [mitochondrial membrane] => 1.37386 cardiolipin backbone [mitochondrial membrane] + 0.763239 C16:1 chain [cytoplasm] + 0.282467 C18:1 chain [cytoplasm]
   Note: NOTES: pseudo-reaction part of the SLIMEr formalism (PR #112); units in mg/gDWh

1305. cardiolipin (1-18:1, 2-16:1, 3-18:0, 4-16:1) [mitochondrial membrane] SLIME rxn
   cardiolipin (1-18:1, 2-16:1, 3-18:0, 4-16:1) [mitochondrial membrane] => 1.40594 cardiolipin backbone [mitochondrial membrane] + 0.508826 C16:1 chain [cytoplasm] + 0.284483 C18:0 chain [cytoplasm] + 0.282467 C18:1 chain [cytoplasm]
   Note: NOTES: pseudo-reaction part of the SLIMEr formalism (PR #112); units in mg/gDWh

1306. cardiolipin (1-18:1, 2-16:1, 3-18:1, 4-16:1) [mitochondrial membrane] SLIME rxn
   cardiolipin (1-18:1, 2-16:1, 3-18:1, 4-16:1) [mitochondrial membrane] => 1.40191 cardiolipin backbone [mitochondrial membrane] + 0.508826 C16:1 chain [cytoplasm] + 0.564934 C18:1 chain [cytoplasm]
   Note: NOTES: pseudo-reaction part of the SLIMEr formalism (PR #112); units in mg/gDWh

1307. cardiolipin (1-18:1, 2-16:1, 3-16:0, 4-18:1) [mitochondrial membrane] SLIME rxn
   cardiolipin (1-18:1, 2-16:1, 3-16:0, 4-18:1) [mitochondrial membrane] => 1.40594 cardiolipin backbone [mitochondrial membrane] + 0.256429 C16:0 chain [cytoplasm] + 0.254413 C16:1 chain [cytoplasm] + 0.564934 C18:1 chain [cytoplasm]
   Note: NOTES: pseudo-reaction part of the SLIMEr formalism (PR #112); units in mg/gDWh

1308. cardiolipin (1-18:1, 2-16:1, 3-16:1, 4-18:1) [mitochondrial membrane] SLIME rxn
   cardiolipin (1-18:1, 2-16:1, 3-16:1, 4-18:1) [mitochondrial membrane] => 1.40191 cardiolipin backbone [mitochondrial membrane] + 0.508826 C16:1 chain [cytoplasm] + 0.564934 C18:1 chain [cytoplasm]
   Note: NOTES: pseudo-reaction part of the SLIMEr formalism (PR #112); units in mg/gDWh

1309. cardiolipin (1-16:0, 2-18:1, 3-16:0, 4-16:1) [mitochondrial membrane] SLIME rxn
   cardiolipin (1-16:0, 2-18:1, 3-16:0, 4-16:1) [mitochondrial membrane] => 1.37991 cardiolipin backbone [mitochondrial membrane] + 0.512858 C16:0 chain [cytoplasm] + 0.254413 C16:1 chain [cytoplasm] + 0.282467 C18:1 chain [cytoplasm]
   Note: NOTES: pseudo-reaction part of the SLIMEr formalism (PR #112); units in mg/gDWh

1310. cardiolipin (1-16:0, 2-18:1, 3-16:1, 4-16:1) [mitochondrial membrane] SLIME rxn
   cardiolipin (1-16:0, 2-18:1, 3-16:1, 4-16:1) [mitochondrial membrane] => 1.37587 cardiolipin backbone [mitochondrial membrane] + 0.256429 C16:0 chain [cytoplasm] + 0.508826 C16:1 chain [cytoplasm] + 0.282467 C18:1 chain [cytoplasm]
   Note: NOTES: pseudo-reaction part of the SLIMEr formalism (PR #112); units in mg/gDWh

1311. cardiolipin (1-16:0, 2-18:1, 3-18:0, 4-16:1) [mitochondrial membrane] SLIME rxn
   cardiolipin (1-16:0, 2-18:1, 3-18:0, 4-16:1) [mitochondrial membrane] => 1.40796 cardiolipin backbone [mitochondrial membrane] + 0.256429 C16:0 chain [cytoplasm] + 0.254413 C16:1 chain [cytoplasm] + 0.284483 C18:0 chain [cytoplasm] + 0.282467 C18:1 chain [cytoplasm]
   Note: NOTES: pseudo-reaction part of the SLIMEr formalism (PR #112); units in mg/gDWh

1312. cardiolipin (1-16:0, 2-18:1, 3-18:1, 4-16:1) [mitochondrial membrane] SLIME rxn
   cardiolipin (1-16:0, 2-18:1, 3-18:1, 4-16:1) [mitochondrial membrane] => 1.40393 cardiolipin backbone [mitochondrial membrane] + 0.256429 C16:0 chain [cytoplasm] + 0.254413 C16:1 chain [cytoplasm] + 0.564934 C18:1 chain [cytoplasm]
   Note: NOTES: pseudo-reaction part of the SLIMEr formalism (PR #112); units in mg/gDWh

1313. cardiolipin (1-16:0, 2-18:1, 3-16:0, 4-18:1) [mitochondrial membrane] SLIME rxn
   cardiolipin (1-16:0, 2-18:1, 3-16:0, 4-18:1) [mitochondrial membrane] => 1.40796 cardiolipin backbone [mitochondrial membrane] + 0.512858 C16:0 chain [cytoplasm] + 0.564934 C18:1 chain [cytoplasm]
   Note: NOTES: pseudo-reaction part of the SLIMEr formalism (PR #112); units in mg/gDWh

1314. cardiolipin (1-16:0, 2-18:1, 3-16:1, 4-18:1) [mitochondrial membrane] SLIME rxn
   cardiolipin (1-16:0, 2-18:1, 3-16:1, 4-18:1) [mitochondrial membrane] => 1.40393 cardiolipin backbone [mitochondrial membrane] + 0.256429 C16:0 chain [cytoplasm] + 0.254413 C16:1 chain [cytoplasm] + 0.564934 C18:1 chain [cytoplasm]
   Note: NOTES: pseudo-reaction part of the SLIMEr formalism (PR #112); units in mg/gDWh

1315. cardiolipin (1-16:1, 2-18:1, 3-16:0, 4-16:1) [mitochondrial membrane] SLIME rxn
   cardiolipin (1-16:1, 2-18:1, 3-16:0, 4-16:1) [mitochondrial membrane] => 1.37789 cardiolipin backbone [mitochondrial membrane] + 0.256429 C16:0 chain [cytoplasm] + 0.508826 C16:1 chain [cytoplasm] + 0.282467 C18:1 chain [cytoplasm]
   Note: NOTES: pseudo-reaction part of the SLIMEr formalism (PR #112); units in mg/gDWh

1316. cardiolipin (1-16:1, 2-18:1, 3-16:1, 4-16:1) [mitochondrial membrane] SLIME rxn
   cardiolipin (1-16:1, 2-18:1, 3-16:1, 4-16:1) [mitochondrial membrane] => 1.37386 cardiolipin backbone [mitochondrial membrane] + 0.763239 C16:1 chain [cytoplasm] + 0.282467 C18:1 chain [cytoplasm]
   Note: NOTES: pseudo-reaction part of the SLIMEr formalism (PR #112); units in mg/gDWh

1317. cardiolipin (1-16:1, 2-18:1, 3-18:0, 4-16:1) [mitochondrial membrane] SLIME rxn
   cardiolipin (1-16:1, 2-18:1, 3-18:0, 4-16:1) [mitochondrial membrane] => 1.40594 cardiolipin backbone [mitochondrial membrane] + 0.508826 C16:1 chain [cytoplasm] + 0.284483 C18:0 chain [cytoplasm] + 0.282467 C18:1 chain [cytoplasm]
   Note: NOTES: pseudo-reaction part of the SLIMEr formalism (PR #112); units in mg/gDWh

1318. cardiolipin (1-16:1, 2-18:1, 3-18:1, 4-16:1) [mitochondrial membrane] SLIME rxn
   cardiolipin (1-16:1, 2-18:1, 3-18:1, 4-16:1) [mitochondrial membrane] => 1.40191 cardiolipin backbone [mitochondrial membrane] + 0.508826 C16:1 chain [cytoplasm] + 0.564934 C18:1 chain [cytoplasm]
   Note: NOTES: pseudo-reaction part of the SLIMEr formalism (PR #112); units in mg/gDWh

1319. cardiolipin (1-16:1, 2-18:1, 3-16:0, 4-18:1) [mitochondrial membrane] SLIME rxn
   cardiolipin (1-16:1, 2-18:1, 3-16:0, 4-18:1) [mitochondrial membrane] => 1.40594 cardiolipin backbone [mitochondrial membrane] + 0.256429 C16:0 chain [cytoplasm] + 0.254413 C16:1 chain [cytoplasm] + 0.564934 C18:1 chain [cytoplasm]
   Note: NOTES: pseudo-reaction part of the SLIMEr formalism (PR #112); units in mg/gDWh

1320. cardiolipin (1-16:1, 2-18:1, 3-16:1, 4-18:1) [mitochondrial membrane] SLIME rxn
   cardiolipin (1-16:1, 2-18:1, 3-16:1, 4-18:1) [mitochondrial membrane] => 1.40191 cardiolipin backbone [mitochondrial membrane] + 0.508826 C16:1 chain [cytoplasm] + 0.564934 C18:1 chain [cytoplasm]
   Note: NOTES: pseudo-reaction part of the SLIMEr formalism (PR #112); units in mg/gDWh

1321. cardiolipin (1-18:1, 2-18:1, 3-16:0, 4-16:1) [mitochondrial membrane] SLIME rxn
   cardiolipin (1-18:1, 2-18:1, 3-16:0, 4-16:1) [mitochondrial membrane] => 1.40594 cardiolipin backbone [mitochondrial membrane] + 0.256429 C16:0 chain [cytoplasm] + 0.254413 C16:1 chain [cytoplasm] + 0.564934 C18:1 chain [cytoplasm]
   Note: NOTES: pseudo-reaction part of the SLIMEr formalism (PR #112); units in mg/gDWh

1322. cardiolipin (1-18:1, 2-18:1, 3-16:1, 4-16:1) [mitochondrial membrane] SLIME rxn
   cardiolipin (1-18:1, 2-18:1, 3-16:1, 4-16:1) [mitochondrial membrane] => 1.40191 cardiolipin backbone [mitochondrial membrane] + 0.508826 C16:1 chain [cytoplasm] + 0.564934 C18:1 chain [cytoplasm]
   Note: NOTES: pseudo-reaction part of the SLIMEr formalism (PR #112); units in mg/gDWh

1323. cardiolipin (1-18:1, 2-18:1, 3-18:0, 4-16:1) [mitochondrial membrane] SLIME rxn
   cardiolipin (1-18:1, 2-18:1, 3-18:0, 4-16:1) [mitochondrial membrane] => 1.434 cardiolipin backbone [mitochondrial membrane] + 0.254413 C16:1 chain [cytoplasm] + 0.284483 C18:0 chain [cytoplasm] + 0.564934 C18:1 chain [cytoplasm]
   Note: NOTES: pseudo-reaction part of the SLIMEr formalism (PR #112); units in mg/gDWh

1324. cardiolipin (1-18:1, 2-18:1, 3-18:1, 4-16:1) [mitochondrial membrane] SLIME rxn
   cardiolipin (1-18:1, 2-18:1, 3-18:1, 4-16:1) [mitochondrial membrane] => 1.42997 cardiolipin backbone [mitochondrial membrane] + 0.254413 C16:1 chain [cytoplasm] + 0.8474 C18:1 chain [cytoplasm]
   Note: NOTES: pseudo-reaction part of the SLIMEr formalism (PR #112); units in mg/gDWh

1325. cardiolipin (1-18:1, 2-18:1, 3-16:0, 4-18:1) [mitochondrial membrane] SLIME rxn
   cardiolipin (1-18:1, 2-18:1, 3-16:0, 4-18:1) [mitochondrial membrane] => 1.434 cardiolipin backbone [mitochondrial membrane] + 0.256429 C16:0 chain [cytoplasm] + 0.8474 C18:1 chain [cytoplasm]
   Note: NOTES: pseudo-reaction part of the SLIMEr formalism (PR #112); units in mg/gDWh

1326. cardiolipin (1-18:1, 2-18:1, 3-16:1, 4-18:1) [mitochondrial membrane] SLIME rxn
   cardiolipin (1-18:1, 2-18:1, 3-16:1, 4-18:1) [mitochondrial membrane] => 1.42997 cardiolipin backbone [mitochondrial membrane] + 0.254413 C16:1 chain [cytoplasm] + 0.8474 C18:1 chain [cytoplasm]
   Note: NOTES: pseudo-reaction part of the SLIMEr formalism (PR #112); units in mg/gDWh

1327. cardiolipin (1-16:0, 2-16:1, 3-18:1, 4-18:1) [mitochondrial membrane] SLIME rxn
   cardiolipin (1-16:0, 2-16:1, 3-18:1, 4-18:1) [mitochondrial membrane] => 1.40393 cardiolipin backbone [mitochondrial membrane] + 0.256429 C16:0 chain [cytoplasm] + 0.254413 C16:1 chain [cytoplasm] + 0.564934 C18:1 chain [cytoplasm]
   Note: NOTES: pseudo-reaction part of the SLIMEr formalism (PR #112); units in mg/gDWh

1328. cardiolipin (1-16:1, 2-16:1, 3-18:1, 4-18:1) [mitochondrial membrane] SLIME rxn
   cardiolipin (1-16:1, 2-16:1, 3-18:1, 4-18:1) [mitochondrial membrane] => 1.40191 cardiolipin backbone [mitochondrial membrane] + 0.508826 C16:1 chain [cytoplasm] + 0.564934 C18:1 chain [cytoplasm]
   Note: NOTES: pseudo-reaction part of the SLIMEr formalism (PR #112); units in mg/gDWh

1329. cardiolipin (1-18:0, 2-16:1, 3-18:1, 4-18:1) [mitochondrial membrane] SLIME rxn
   cardiolipin (1-18:0, 2-16:1, 3-18:1, 4-18:1) [mitochondrial membrane] => 1.43198 cardiolipin backbone [mitochondrial membrane] + 0.254413 C16:1 chain [cytoplasm] + 0.284483 C18:0 chain [cytoplasm] + 0.564934 C18:1 chain [cytoplasm]
   Note: NOTES: pseudo-reaction part of the SLIMEr formalism (PR #112); units in mg/gDWh

1330. cardiolipin (1-18:1, 2-16:1, 3-18:1, 4-18:1) [mitochondrial membrane] SLIME rxn
   cardiolipin (1-18:1, 2-16:1, 3-18:1, 4-18:1) [mitochondrial membrane] => 1.42997 cardiolipin backbone [mitochondrial membrane] + 0.254413 C16:1 chain [cytoplasm] + 0.8474 C18:1 chain [cytoplasm]
   Note: NOTES: pseudo-reaction part of the SLIMEr formalism (PR #112); units in mg/gDWh

1331. cardiolipin (1-16:0, 2-18:1, 3-18:1, 4-18:1) [mitochondrial membrane] SLIME rxn
   cardiolipin (1-16:0, 2-18:1, 3-18:1, 4-18:1) [mitochondrial membrane] => 1.43198 cardiolipin backbone [mitochondrial membrane] + 0.256429 C16:0 chain [cytoplasm] + 0.8474 C18:1 chain [cytoplasm]
   Note: NOTES: pseudo-reaction part of the SLIMEr formalism (PR #112); units in mg/gDWh

1332. cardiolipin (1-16:1, 2-18:1, 3-18:1, 4-18:1) [mitochondrial membrane] SLIME rxn
   cardiolipin (1-16:1, 2-18:1, 3-18:1, 4-18:1) [mitochondrial membrane] => 1.42997 cardiolipin backbone [mitochondrial membrane] + 0.254413 C16:1 chain [cytoplasm] + 0.8474 C18:1 chain [cytoplasm]
   Note: NOTES: pseudo-reaction part of the SLIMEr formalism (PR #112); units in mg/gDWh

1333. Cytochrome c apocytochrome-c-lyase, EC 4.4.1.17, 4.4.1.-
   Cytochrome c <=> ferroheme b + Apocytochrome c  (mitochondrion)
   Genes: A0A0X8HSA9_9SACH or A0A0X8HSZ5_9SACH
   Note: NOTES: added after new annotation (PR #142)

1334. ADP-ribose 1''-phosphate phosphatase (EC 3.1.3.84) (EC 3.2.2.-) ([Protein ADP-ribosylglutamate] hydrolase)
   H2O + ADP-D-ribose 1''-phosphate <=> phosphate + ADP-ribose  (cytoplasm)
   Genes: A0A109UWL3_9SACH
   Note: NOTES: added after new annotation (PR #142)

1335. ADP-ribose pyrophosphatase (EC 3.6.1.13) (ADP-ribose diphosphatase) (ADP-ribose phosphohydrolase) (Adenosine diphosphoribose pyrophosphatase) (ADPR-PPase)
   H2O + ADP-ribose <=> AMP + 2 H+ + D-ribofuranose 5-phosphate  (cytoplasm)
   Genes: A0A109UWE5_9SACH
   Note: NOTES: added after new annotation (PR #142)

1336. ADP-ribose transport
   ADP-ribose [cytoplasm] <=> ADP-ribose [nucleus]
   Note: NOTES: added after Gapfilling (PR #185); MNXR95481

1337. oxalate:CoA ligase (AMP-forming), EC 6.-.-.-
   ATP + CoA + Oxalate <=> AMP + diphosphate + Oxalyl-CoA  (peroxisome)
   Genes: A0A109UYE5_9SACH
   Note: NOTES: added after new annotation (PR #142)

1338. Probable metabolite transport protein YBR241C
   D-galactose [cytoplasm] <=> D-galactose [vacuole]
   Genes: AW171_hschr53251
   Note: NOTES: added after new annotation (PR #142)

1339. Probable ATP-dependent permease
   cholesterol [endoplasmic reticulum] <=> cholesterol [endoplasmic reticulum membrane]
   Genes: AW171_hschr74169
   Note: NOTES: added after new annotation (PR #142)

1340. 4a-hydroxytetrahydrobiopterin hydro-lyase, EC 4.2.1.96
   4a-Hydroxytetrahydrobiopterin <=> H2O + Dihydrobiopterin  (mitochondrion)
   Genes: A0A0X8HWT3_9SACH
   Note: NOTES: added after new annotation (PR #142)

1341. superoxide:superoxide oxidoreductase, EC 1.15.1.1
   2 H+ + 2 superoxide <=> hydrogen peroxide + oxygen  (mitochondrion)
   Genes: A0A120K270_9SACH
   Note: NOTES: added after new annotation (PR #142)

1342. 2-Deoxy-D-glucose 6-phosphate phosphohydrolase, EC 3.1.3.68
   H2O + 2-deoxy-D-glucose 6-phosphate <=> phosphate + 2-deoxy-D-glucose  (cytoplasm)
   Genes: AW171_hschr31860
   Note: NOTES: added after new annotation (PR #142)

1343. Zinc transporter YKE4
   Zn(2+) [mitochondrion] <=> Zn(2+) [vacuole]
   Genes: AW171_hschr42107
   Note: NOTES: added after new annotation (PR #142)

1344. NADH:ferricytochrome-b5 oxidoreductase, EC 1.6.2.2
   NADH + 2 Ferricytochrome b5 <=> H+ + NAD + 2 Ferrocytochrome b5  (endoplasmic reticulum)
   Genes: A0A109UYL1_9SACH or AW171_hschr42190
   Note: NOTES: added after new annotation (PR #142)

1345. NADH-cytochrome b5 reductase 1 (EC 1.6.2.2) (Microsomal cytochrome b reductase) (P35)
   NADH + 2 Ferricytochrome b5 <=> H+ + NAD + 2 Ferrocytochrome b5  (mitochondrion)
   Genes: A0A109UYL1_9SACH or A0A0X8HWE9_9SACH or AW171_hschr42190
   Note: NOTES: added after new annotation (PR #142)

1346. 4-nitrophenyl phosphate phosphohydrolase, EC 3.1.3.41
   H2O + 4-nitrophenyl phosphate <=> H+ + phosphate + 4-nitrophenol  (cytoplasm)
   Genes: A0A109UXN4_9SACH
   Note: NOTES: added after new annotation (PR #142)

1347. 3-Hydroxy-2-methylpropanoyl-CoA hydrolase, EC 3.1.2.4
   H2O + 3-hydroxy-2-methylpropanoyl-CoA <=> CoA + H+ + 3-hydroxy-2-methylpropanoate  (mitochondrion)
   Genes: A0A109V030_9SACH
   Note: NOTES: added after new annotation (PR #142)

1348. Sodium transport ATPase 5 (EC 3.6.3.7)
   ATP [cytoplasm] + H2O [cytoplasm] + sodium [cytoplasm] => ADP [cytoplasm] + H+ [cytoplasm] + phosphate [cytoplasm] + sodium [extracellular]
   Genes: AW171_hschr53033
   Note: NOTES: added after new annotation (PR #142)

1349. Phosphatidylinositol N-acetylglucosaminyltransferase subunit GPI19 (GPI-GlcNAc transferase complex subunit GPI19) (GPI-GnT subunit GPI19) (EC 2.4.1.198)
   UDP-N-acetyl-alpha-D-glucosamine + 1-phosphatidyl-1D-myo-inositol <=> H+ + UDP + G00143  (endoplasmic reticulum)
   Genes: A0A109UWW8_9SACH and A0A0X8HS91_9SACH and A0A109UZ52_9SACH and A0A0X8HTF4_9SACH
   Note: NOTES: added after new annotation (PR #142)

1350. Alpha-1,3/1,6-mannosyltransferase ALG2 (EC 2.4.1.132) (EC 2.4.1.257) (Asparagine-linked glycosylation protein 2) (GDP-Man:Man(1)GlcNAc(2)-PP-Dol alpha-1,3-mannosyltransferase) (GDP-Man:Man(1)GlcNAc(2)-PP-dolichol mannosyltransferase) (GDP-Man:Man(2)GlcNAc(2)-PP-Dol alpha-1,6-mannosyltransferase)
   GDP-alpha-D-mannose + G00003 <=> H+ + GDP + G00004  (endoplasmic reticulum)
   Genes: A0A0X8HTW5_9SACH
   Note: NOTES: added after new annotation (PR #142)

1351. GDP-D-mannose:D-Man-alpha-(1->3)-D-Man-beta-(1->4)-D-GlcNAc-beta-(1->4)-D-GlcNAc-diphosphodolichol alpha-6-mannosyltransferase, EC 2.4.1.132, 2.4.1.257
   GDP-alpha-D-mannose + G00004 <=> H+ + GDP + G00005  (endoplasmic reticulum)
   Genes: A0A0X8HTW5_9SACH
   Note: NOTES: added after new annotation (PR #142)

1352. GDP-mannose:glycolipid 1,2-alpha-D-mannosyltransferase, EC 2.4.1.131
   2 GDP-alpha-D-mannose + G00005 <=> 2 H+ + 2 GDP + G10526  (endoplasmic reticulum)
   Genes: A0A109UXC0_9SACH
   Note: NOTES: added after new annotation (PR #142)

1353. GDP-mannose:glycolipid 1,2-alpha-D-mannosyltransferase, EC 2.4.1.131
   2 GDP-alpha-D-mannose + G10526 <=> 2 H+ + 2 GDP + G00006  (endoplasmic reticulum)
   Genes: A0A109UXC0_9SACH
   Note: NOTES: added after new annotation (PR #142)

1354. 2-O-(6-phospho-alpha-D-mannosyl)-D-glycerate 6-phosphomannohydrolase, EC 3.2.1.24
   H2O + 2-O-(6-phospho-alpha-D-mannosyl)-D-glycerate => D-mannose 6-phosphate + D-Glycerate  (vacuole)
   Genes: AW171_hschr42396
   Note: NOTES: added after new annotation (PR #142)

1355. D-mannose 6-phosphate transport
   D-mannose 6-phosphate [cytoplasm] <=> D-mannose 6-phosphate [vacuole]
   Note: NOTES: added after Gapfilling (PR #185); MNXR101385

1356. Alpha-mannosidase (EC 3.2.1.24) (Alpha-D-mannoside mannohydrolase)
   H2O + alpha-D-mannoside => alpha-D-mannopyranose + non glycosylated sugar acceptor  (vacuole)
   Genes: AW171_hschr42396
   Note: NOTES: added after new annotation (PR #142)

1357. Putative lipoate-protein ligase A (EC 6.3.1.20) (Altered inheritance rate of mitochondria protein 22)
   ATP + H+ + (R)-Lipoate => diphosphate + Lipoyl-AMP  (cytoplasm)
   Genes: A0A109UXK4_9SACH
   Note: NOTES: added after new annotation (PR #142)

1358. [lipoyl-carrier protein]-L-lysine:lipoate ligase (AMP-forming), EC 6.3.1.20
   ATP + (R)-Lipoate + Apoprotein => AMP + diphosphate + Protein N6-(lipoyl)lysine  (cytoplasm)
   Genes: A0A109UXK4_9SACH
   Note: NOTES: added after new annotation (PR #142)

1359. nucleoside-triphosphate diphosphohydrolase, EC 3.6.1.9
   H2O + ribonucleoside 5'-triphosphate => diphosphate + H+ + ribonucleoside 5'-phosphate  (cytoplasm)
   Genes: HAM1
   Note: NOTES: added after new annotation (PR #142)

1360. Inosine triphosphate pyrophosphatase (ITPase) (Inosine triphosphatase) (EC 3.6.1.9) (Hydroxylaminopurine sensitivity protein 1) (Non-canonical purine NTP pyrophosphatase) (Non-standard purine NTP pyrophosphatase) (Nucleoside-triphosphate diphosphatase) (Nucleoside-triphosphate pyrophosphatase) (NTPase)
   H2O + 2'-deoxyribonucleoside 5'-triphosphate <=> diphosphate + H+ + 2'-deoxyribonucleoside 5'-phosphate  (cytoplasm)
   Genes: HAM1
   Note: NOTES: added after new annotation (PR #142)

1361. superoxide:superoxide oxidoreductase, EC 1.15.1.1
   2 H+ + 2 superoxide <=> hydrogen peroxide + oxygen  (cytoplasm)
   Genes: A0A120K251_9SACH
   Note: NOTES: added after new annotation (PR #142)

1362. acyl-CoA:sn-glycerol-3-phosphate 1-O-acyltransferase, EC 2.3.1.51
   Acyl-CoA + 1-acyl-sn-glycerol 3-phosphate <=> CoA + 1,2-diacyl-sn-glycerol 3-phosphate  (endoplasmic reticulum)
   Genes: A0A0X8HSJ0_9SACH
   Note: NOTES: added after new annotation (PR #142)

1363. diphthine:ammonia ligase (AMP-forming), EC 6.3.1.14
   ammonium + ATP + Peptide diphthine => AMP + diphosphate + H+ + Peptide diphthamide  (cytoplasm)
   Genes: A0A125RDZ5_9SACH
   Note: NOTES: added after new annotation (PR #142)

1364. 8-oxo-dGTP diphosphohydrolase, EC 3.6.1.55
   H+ + H2O + 8-oxo-dGTP <=> diphosphate + 8-oxo-dGMP  (peroxisome)
   Genes: A0A109UXL5_9SACH
   Note: NOTES: added after new annotation (PR #142)

1365. ATP:D-fructose-6-phosphate 2-phosphotransferase, EC 2.7.1.105, 3.1.3.46
   ATP + beta-D-Fructose 6-phosphate => ADP + beta-D-fructose 2,6-bisphosphate + H+  (cytoplasm)
   Genes: AW171_hschr63812
   Note: NOTES: added after new annotation (PR #142)

1366. alpha-D-Glucose 6-phosphate ketol-isomerase, EC 5.1.3.15
   alpha-D-Glucose 6-phosphate <=> beta-D-Glucose 6-phosphate  (cytoplasm)
   Genes: A0A109UWC3_9SACH
   Note: NOTES: added after new annotation (PR #142)

1367. Probable phospholipid-transporting ATPase DNF3 (EC 3.6.3.1) (Aminophospholipid translocase) (APT) (Phospholipid translocase) (PLT)
   H2O [endoplasmic reticulum membrane] + ATP [endoplasmic reticulum membrane] + phospholipid [endoplasmic reticulum membrane] => H+ [endoplasmic reticulum membrane] + phosphate [endoplasmic reticulum membrane] + phospholipid [Golgi membrane] + ADP [endoplasmic reticulum membrane]
   Genes: A0A0X8HUL3_9SACH
   Note: NOTES: added after new annotation (PR #142)

1368. Putative esterase YMR210W (EC 3.1.1.-)
   H2O + 1-oleoyl-sn-glycerol => glycerol + H+ + oleate  (cytoplasm)
   Genes: A0A120K2C7_9SACH
   Note: NOTES: added after new annotation (PR #142)

1369. Iron sulfur cluster assembly protein 2, mitochondrial (Iron sulfur cluster scaffold protein 2)
   S-sulfanyl-[L-cysteine desulfurase] + [disordered-form [Fe-S] cluster scaffold protein] => S-sulfanyl-[cysteine desulfurase]-[disordered-form scaffold protein] complex  (mitochondrion)
   Genes: AW171_hschr31632
   Note: NOTES: added after new annotation (PR #142)

1370. [1,4-(N-Acetyl-beta-D-glucosaminyl)]n glycanohydrolase, EC 3.2.1.14
   chitin + H2O <=> N-Acetyl-D-glucosamine  (cytoplasm)
   Genes: A0A109UZX9_9SACH
   Note: NOTES: added after new annotation (PR #142)

1371. Polyphosphate phosphohydrolase, EC 3.6.1.10, 3.6.1.-, 3.6.1.11
   H2O + polyphosphate <=> H+ + 2 phosphate  (cytoplasm)
   Genes: A0A0X8HT34_9SACH
   Note: NOTES: added after new annotation (PR #142)

1372. Iron-sulfur clusters transporter ATM1, mitochondrial
   ATP [mitochondrion] + H2O [mitochondrion] + porphyrin [mitochondrion] <=> ADP [mitochondrion] + H+ [mitochondrion] + phosphate [mitochondrion] + porphyrin [cytoplasm]
   Genes: A0A0X8HUX0_9SACH
   Note: NOTES: added after new annotation (PR #142)

1373. glycerol 2-phosphate(2-) transport
   glycerol 2-phosphate(2-) [extracellular] <=> glycerol 2-phosphate(2-) [cytoplasm]
   Note: NOTES: added after the Biolog update (PR #149); bigg:EX_glyc2p_e;glycerol 2-phosphate(2-)_P Source

1374. Glycerol-2-phosphate phosphohydrolase, EC 3.1.3.19
   H2O + glycerol 2-phosphate(2-) => glycerol + phosphate  (cytoplasm)
   Note: NOTES: added after the Biolog update (PR #149); rhea:13105;glycerol 2-phosphate(2-)_P Source

1375. L-Threonine phosphate transport in via proton symport
   H+ [extracellular] + O-phospho-L-threonine [extracellular] <=> H+ [cytoplasm] + O-phospho-L-threonine [cytoplasm]
   Note: NOTES: added after the Biolog update (PR #149); seed:rxn11407;O-phospho-L-threonine_P Source

1376. acid phosphatase / phosphotransferase, EC 3.1.3.-
   H2O + O-phospho-L-threonine => L-threonine + phosphate  (cytoplasm)
   Note: NOTES: added after the Biolog update (PR #149); rhea:30579;O-phospho-L-threonine_P Source

1377. Guanosine transport via proton symport
   H+ [extracellular] + guanosine 2'-monophosphate [extracellular] <=> H+ [cytoplasm] + guanosine 2'-monophosphate [cytoplasm]
   Note: NOTES: added after the Biolog update (PR #149); guanosine 2'-monophosphate_P Source

1378. alkaline phosphatase, EC 3.1.3.-
   H2O + guanosine 2'-monophosphate => guanosine + phosphate  (cytoplasm)
   Note: NOTES: added after the Biolog update (PR #149); metacyc:RXN-14512;guanosine 2'-monophosphate_P Source

1379. Guanosine transport via proton symport(for 3'-GMP)
   H+ [extracellular] + 3'-GMP [extracellular] <=> H+ [cytoplasm] + 3'-GMP [cytoplasm]
   Note: NOTES: added after the Biolog update (PR #149); 3'-GMP_P Source

1380. Guanosine 3'-phosphate phosphohydrolase, EC 3.1.3.6
   H2O + 3'-GMP => guanosine + phosphate  (cytoplasm)
   Note: NOTES: added after the Biolog update (PR #149); rhea:27862;3'-GMP_P Source

1381. 2-Phosphoglycolate transport in/out via proton symport
   H+ [extracellular] + 2-phosphoglycolate [extracellular] <=> H+ [cytoplasm] + 2-phosphoglycolate [cytoplasm]
   Note: NOTES: added after the Biolog update (PR #149); seed:rxn05473;2-phosphoglycolate_P Source

1382. cysteamine S-phosphate transport via proton symport
   cysteamine S-phosphate [extracellular] <=> cysteamine S-phosphate [cytoplasm]
   Note: NOTES: added after the Biolog update (PR #149); cysteamine S-phosphate_P Source

1383. alkaline phosphatase, EC 3.1.3.-
   H2O + cysteamine S-phosphate => phosphate + cysteamine  (cytoplasm)
   Note: NOTES: added after the Biolog update (PR #149); rhea:37251;cysteamine S-phosphate_P Source

1384. Cysteamine:oxygen oxidoreductase, EC 1.13.11.19
   oxygen + cysteamine => H+ + hypotaurine  (cytoplasm)
   Note: NOTES: added after the Biolog update (PR #149); rhea:14409;cysteamine S-phosphate_P Source

1385. hypotaurine:NAD+ oxidoreductase, EC 1.8.1.3
   H2O + NAD + hypotaurine => H+ + NADH + taurine  (cytoplasm)
   Note: NOTES: added after the Biolog update (PR #149); rhea:17385;cysteamine S-phosphate_P Source

1386. taurine transport
   taurine [cytoplasm] <=> taurine [extracellular]

1387. Cysteamine transport via proton antiport
   H+ [extracellular] + cysteamine [extracellular] <=> H+ [cytoplasm] + cysteamine [cytoplasm]
   Note: NOTES: added after the Biolog update (PR #149); seed:rxn12622;cysteamine S-phosphate_P Source

1388. Uridine 2'-phosphate transport in via proton symport
   H+ [extracellular] + uridine 2'-phosphate [extracellular] <=> H+ [cytoplasm] + uridine 2'-phosphate [cytoplasm]
   Note: NOTES: added after the Biolog update (PR #149); seed:rxn11403;uridine 2'-phosphate_P Source

1389. alkaline phosphatase, EC 3.1.3.-
   H2O + uridine 2'-phosphate => phosphate + uridine  (cytoplasm)
   Note: NOTES: added after the Biolog update (PR #149); rhea:37355;uridine 2'-phosphate_P Source

1390. 3'-UMP transport in via proton symport
   H+ [extracellular] + 3'-UMP [extracellular] <=> H+ [cytoplasm] + 3'-UMP [cytoplasm]
   Note: NOTES: added after the Biolog update (PR #149); seed:rxn05480;3'-UMP_P Source

1391. Uridine 3'-monophosphate phosphohydrolase, EC 3.1.3.6
   H2O + 3'-UMP => phosphate + uridine  (cytoplasm)
   Note: NOTES: added after the Biolog update (PR #149); rhea:27890;3'-UMP_P Source

1392. N-phosphocreatine transport
   H+ [extracellular] + N-phosphocreatine [extracellular] <=> H+ [cytoplasm] + N-phosphocreatine [cytoplasm]
   Note: NOTES: added after the Biolog update (PR #149); N-phosphocreatine_P Source

1393. R07420
   N-phosphocreatine => phosphate + creatinine  (cytoplasm)
   Note: NOTES: added after the Biolog update (PR #149); seed:rxn05129;N-phosphocreatine_P Source

1394. creatinine transport
   H+ [extracellular] + creatinine [extracellular] <=> H+ [cytoplasm] + creatinine [cytoplasm]
   Note: NOTES: added after the Biolog update (PR #149); N-phosphocreatine_P Source

1395. L-arginine phosphate transport in/out via proton symport
   H+ [extracellular] + N(omega)-phospho-L-arginine [extracellular] <=> H+ [cytoplasm] + N(omega)-phospho-L-arginine [cytoplasm]
   Note: NOTES: added after the Biolog update (PR #149); seed:rxn05502;N(omega)-phospho-L-arginine_P Source

1396. Tripolyphosphate transport in via proton symport
   H+ [extracellular] + triphosphate [extracellular] <=> H+ [cytoplasm] + triphosphate [cytoplasm]
   Note: NOTES: added after the Biolog update (PR #149); seed:rxn05717;triphosphate_P Source

1397. Triphosphate phosphohydrolase, EC 3.6.1.25
   H2O + triphosphate => diphosphate + phosphate  (cytoplasm)
   Genes: A0A0X8HT34_9SACH
   Note: NOTES: added after the Biolog update (PR #149); rhea:14157;triphosphate_P Source

1398. Cytidine- 2'- Monophosphate transport in via proton symport
   H+ [extracellular] + cytidine 2'-phosphate [extracellular] <=> H+ [cytoplasm] + cytidine 2'-phosphate [cytoplasm]
   Note: NOTES: added after the Biolog update (PR #149); seed:rxn05724;cytidine 2'-phosphate_P Source

1399. alkaline phosphatase, EC 3.1.3.-
   H2O + cytidine 2'-phosphate => cytidine + phosphate  (cytoplasm)
   Note: NOTES: added after the Biolog update (PR #149); rhea:37351;cytidine 2'-phosphate_P Source

1400. 2',3'-Cyclic UMP transport in via proton symport
   H+ [extracellular] + 2',3'-cyclic UMP [extracellular] <=> H+ [cytoplasm] + 2',3'-cyclic UMP [cytoplasm]
   Note: NOTES: added after the Biolog update (PR #149); seed:rxn11402;2',3'-cyclic UMP_P Source

1401. cyclic phosphodiesterase, EC 3.1.4.37
   H2O + 2',3'-cyclic UMP => H+ + uridine 2'-phosphate  (cytoplasm)
   Note: NOTES: added after the Biolog update (PR #149); rhea:37239;2',3'-cyclic UMP_P Source

1402. 3-Sulfino-L-alanine transport via proton antiport
   H+ [extracellular] + 3-sulfino-L-alanine [extracellular] <=> H+ [cytoplasm] + 3-sulfino-L-alanine [cytoplasm]
   Note: NOTES: added after the Biolog update (PR #149); seed:rxn12567;3-sulfino-L-alanine_S Source

1403. 3-Sulfino-L-alanine 4-carboxy-lyase, EC 3.13.1.-
   H2O + 3-sulfino-L-alanine => L-alanine + sulphite  (cytoplasm)
   Note: NOTES: added after the Biolog update (PR #149); rhea:28278;3-sulfino-L-alanine_S Source